Caprolactam degradation - Svornostia abyssi
KEGG pathway pbaj00930
Organism: Svornostia abyssi (Prokaryotes > Bacteria > Actinomycetota > Svornostia)
Projected from a reference pathway through KEGG orthologs, so not all of it need apply to this organism.
Class: Metabolism > Xenobiotics biodegradation and metabolism

Reactions:
* 5-Carboxy-2-pentenoyl-CoA => (3S)-3-Hydroxyadipyl-CoA. 5-Carboxy-2-pentenoyl-CoA + H2O <=> (3S)-3-Hydroxyadipyl-CoA (R06942, EC 4.2.1.17). Catalysed by enoyl-CoA hydratase: LRS13_24330; 3-hydroxyacyl-CoA dehydrogenase / enoyl-CoA hydratase / 3-hydroxybutyryl-CoA epimerase: LRS13_00380, LRS13_03310.
* (3S)-3-Hydroxyadipyl-CoA => 3-Oxoadipyl-CoA. (3S)-3-Hydroxyadipyl-CoA + NAD+ <=> 3-Oxoadipyl-CoA + NADH + H+ (R06941, EC 1.1.1.35). Catalysed by 3-hydroxyacyl-CoA dehydrogenase / enoyl-CoA hydratase / 3-hydroxybutyryl-CoA epimerase: LRS13_00380, LRS13_03310.
* Cyclohexane => Cyclohexanol. Cyclohexane + Oxygen + NADH + H+ <=> Cyclohexanol + NAD+ + H2O (R06945, EC 1.14.15.3). Catalysed by alkane 1-monooxygenase: LRS13_08910.
